Organism: Thermocrinis ruber. Proteins placed by automatic annotation (unreviewed entries).

Sub-pathway: L-seryl-tRNA(Sec) from L-serine and tRNA(Sec)
Step 1 of 1: serine--tRNA ligase (EC 6.1.1.11). Genes: serS (THERU_02425, W0DFC3)
  tRNA(Sec) + L-serine + ATP = L-seryl-tRNA(Sec) + AMP + diphosphate + H(+) [RHEA:42580]
  tRNA(Ser) + L-serine + ATP = L-seryl-tRNA(Ser) + AMP + diphosphate + H(+) [RHEA:12292]

Sub-pathway: selenocysteinyl-tRNA(Sec) from L-seryl-tRNA(Sec) (bacterial route)
Step 1 of 1: L-seryl-tRNA(Sec) selenium transferase (EC 2.9.1.1). Genes: selA (THERU_02590, W0DFU8)
  L-seryl-tRNA(Sec) + selenophosphate + H(+) = L-selenocysteinyl-tRNA(Sec) + phosphate [RHEA:22728]

Pathway: selenocysteinyl-tRNA(Sec) biosynthesis (aminoacyl-trna biosynthesis) in Thermocrinis ruber.
